Organism: Edaphobacter modestus. Proteins placed by automatic annotation (unreviewed entries).

Sub-pathway: L-histidine from 5-phospho-alpha-D-ribose 1-diphosphate
Step 1 of 9: ATP phosphoribosyltransferase (EC 2.4.2.17). Genes: hisG (BDD14_2356, A0A4Q7YTJ2)
  1-(5-phospho-beta-D-ribosyl)-ATP + diphosphate = 5-phospho-alpha-D-ribose 1-diphosphate + ATP [RHEA:18473]
Step 3 of 9: phosphoribosyl-AMP cyclohydrolase (EC 3.5.4.19); phosphoribosyl-ATP diphosphatase (EC 3.6.1.31). Genes: BDD14_2355 (A0A4Q7YV63)
  1-(5-phospho-beta-D-ribosyl)-5'-AMP + H2O = 1-(5-phospho-beta-D-ribosyl)-5-[(5-phospho-beta-D-ribosylamino)methylideneamino]imidazole-4-carboxamide [RHEA:20049]
  1-(5-phospho-beta-D-ribosyl)-ATP + H2O = 1-(5-phospho-beta-D-ribosyl)-5'-AMP + diphosphate + H(+) [RHEA:22828]
Step 5 of 9: imidazole glycerol-phosphate synthase (EC 4.3.2.10). Genes: hisF (BDD14_2363, A0A4V2G4H3)
  5-[(5-phospho-1-deoxy-D-ribulos-1-ylimino)methylamino]-1-(5-phospho-beta-D-ribosyl)imidazole-4-carboxamide + L-glutamine = D-erythro-1-(imidazol-4-yl)glycerol 3-phosphate + 5-amino-1-(5-phospho-beta-D-ribosyl)imidazole-4-carboxamide + L-glutamate + H(+) [RHEA:24793]
Step 5 of 9: imidazole glycerol-phosphate synthase (EC 4.3.2.10); glutaminase (EC 3.5.1.2). Genes: hisH (BDD14_2361, A0A4Q7YV46)
  5-[(5-phospho-1-deoxy-D-ribulos-1-ylimino)methylamino]-1-(5-phospho-beta-D-ribosyl)imidazole-4-carboxamide + L-glutamine = D-erythro-1-(imidazol-4-yl)glycerol 3-phosphate + 5-amino-1-(5-phospho-beta-D-ribosyl)imidazole-4-carboxamide + L-glutamate + H(+) [RHEA:24793]
  L-glutamine + H2O = L-glutamate + NH4(+) [RHEA:15889]
Step 6 of 9: imidazoleglycerol-phosphate dehydratase (EC 4.2.1.19). Genes: hisB (BDD14_2359, A0A4Q7YV05)
  D-erythro-1-(imidazol-4-yl)glycerol 3-phosphate = 3-(imidazol-4-yl)-2-oxopropyl phosphate + H2O [RHEA:11040]
Step 7 of 9: histidinol-phosphate transaminase (EC 2.6.1.9). Genes: hisC (BDD14_2358, A0A4Q7YSW4)
  L-histidinol phosphate + 2-oxoglutarate = 3-(imidazol-4-yl)-2-oxopropyl phosphate + L-glutamate [RHEA:23744]
Step 9 of 9: histidinol dehydrogenase (EC 1.1.1.23). Genes: hisD (BDD14_2357, A0A4Q7YUU0)
  L-histidinol + 2 NAD(+) + H2O = L-histidine + 2 NADH + 3 H(+) [RHEA:20641]

Pathway: L-histidine biosynthesis (amino-acid biosynthesis) in Edaphobacter modestus.
